Heme O biosynthesis in Streptomyces griseoruber

Class: Porphyrin-containing compound metabolism. Proteins placed by automatic annotation (unreviewed entries).

Sub-pathway: heme O from protoheme
Step 1 of 1: heme o synthase (EC 2.5.1.141). Genes: ctaB (AQJ64_05240, A0A101T8A5)
  heme b + (2E,6E)-farnesyl diphosphate + H2O = Fe(II)-heme o + diphosphate [RHEA:28070]
